One subsystem of EMBL GEMs Tetrasphaera australiensis Ben110, a genome-scale metabolic model of Tetrasphaera australiensis Ben110: 4 reactions and 3 genes.
The model file names no subsystems; reactions are grouped by the subsystem or pathway that their identifiers have in BiGG, VMH, KEGG or MetaCyc, so a group may be only a fragment of its pathway.

reaction | equation | compartment | EC | gene rule | PMID
Aldehyde dehydrogenase  propanal  NAD | H2O + NAD+ + Propanal → 2 H+ + NADH + Propionate (n-C3:0) | cytosol | - | WP_048696066.1 | -
Arabinose reductase | L-Arabinose + H+ + NADPH ⇌ NADP+ + L Arabinitol | cytosol | 1.1.1.2, 1.1.1.21 | WP_048693217.1 | -
Methyl cis aconitase | 2-Methylcitrate ⇌ Methylisocitrate | cytosol | - | - | -
B phosphoglucomutase | Beta D glucose 6 phosphate ⇌ Beta D Glucose 1 phosphate | cytosol | 5.4.2.6 | WP_053084050.1 | -

Genes: WP_048696066.1, WP_048693217.1, WP_053084050.1

Subsystem: Carbohydrates and related molecules